Organism: Hoyosella subflava DQS3-9A1. Proteins placed by automatic annotation (unreviewed entries).

Other members. Genes: AS9A_3507 (F6ER69)

Pathway: protein glycosylation (protein modification) in Hoyosella subflava DQS3-9A1.
